L-phenylalanine degradation in Novosphingobium fluoreni

Class: Amino-acid degradation. Proteins placed by automatic annotation (unreviewed entries).

Sub-pathway: acetoacetate and fumarate from L-phenylalanine
Step 1 of 6: phenylalanine 4-monooxygenase (EC 1.14.16.1). Genes: GGR39_001320 (A0A7W6C040)
  (6R)-L-erythro-5,6,7,8-tetrahydrobiopterin + L-phenylalanine + O2 = (4aS,6R)-4a-hydroxy-L-erythro-5,6,7,8-tetrahydrobiopterin + L-tyrosine [RHEA:20273]
Step 4 of 6: homogentisate 1,2-dioxygenase (EC 1.13.11.5). Genes: hmgA (GGR39_001318, A0A7W6FXV9)
  homogentisate + O2 = 4-maleylacetoacetate + H(+) [RHEA:15449]

Not placed at a step:
Other members. Genes: GGR39_001317 (A0A7W6FYZ7)
